# Protein biosynthesis > organelle machinery > translation initiation > methionyl-tRNA formyltransferase

Organism: Amborella trichopoda
Source: MapMan bin assignment (PLAZA 5.0)

Genes assigned to this bin (1):
- ATR0686G130

Identifier: 17.7.3.1
Parent bin: Protein biosynthesis > organelle machinery > translation initiation
